Pathway: Glyoxylate and dicarboxylate metabolism - Burkholderia pyrrocinia
KEGG pathway bpyr00630
Organism: Burkholderia pyrrocinia (Prokaryotes > Bacteria > Betaproteobacteria > Burkholderia)
The steps and any description are KEGG's general ones. This genome's genes are matched to them by orthology.
Class: Metabolism > Carbohydrate metabolism

[Glyoxylate cycle (module M00012, complete in this genome)]
1) Acetyl-CoA + Oxaloacetate <=> Citrate. Citrate + CoA <=> Acetyl-CoA + H2O + Oxaloacetate (R00351, EC 2.3.3.1, 2.3.3.5). Catalysed by citrate synthase: ABD05_02720, gltA (ABD05_16940); 2-methylcitrate synthase: ABD05_22195.
2) Citrate <=> cis-Aconitate. Citrate <=> cis-Aconitate + H2O (R01325, EC 4.2.1.3). Catalysed by aconitate hydratase: acnA (ABD05_16995); aconitate hydratase 2 / 2-methylisocitrate dehydratase: ABD05_26465.
3) cis-Aconitate <=> Isocitrate. Isocitrate <=> cis-Aconitate + H2O (R01900, EC 4.2.1.3). Catalysed by aconitate hydratase: acnA; aconitate hydratase 2 / 2-methylisocitrate dehydratase: ABD05_26465.
4) Isocitrate => Glyoxylate. Isocitrate <=> Succinate + Glyoxylate (R00479, EC 4.1.3.1). Catalysed by isocitrate/methylisocitrate lyase: ABD05_00140, ABD05_24105.
5) Acetyl-CoA + Glyoxylate <=> (S)-Malate. (S)-Malate + CoA <=> Acetyl-CoA + H2O + Glyoxylate (R00472, EC 2.3.3.9). Catalysed by malate synthase: ABD05_00160, ABD05_21525.
6) (S)-Malate <=> Oxaloacetate. (S)-Malate + NAD+ <=> Oxaloacetate + NADH + H+ (R00342, EC 1.1.1.37). Catalysed by malate dehydrogenase: ABD05_16975.

[Further reactions]
- Acetyl-CoA => Acetoacetyl-CoA. 2 Acetyl-CoA <=> CoA + Acetoacetyl-CoA (R00238, EC 2.3.1.9). Catalysed by acetyl-CoA C-acetyltransferase: ABD05_03895, ABD05_15085, ABD05_15130, ABD05_28520, ABD05_31260, ABD05_34715.
- Acetoacetyl-CoA => (R)-3-Hydroxybutanoyl-CoA. (R)-3-Hydroxybutanoyl-CoA + NADP+ <=> Acetoacetyl-CoA + NADPH + H+ (R01977, EC 1.1.1.36). Catalysed by acetoacetyl-CoA reductase: ABD05_03890, ABD05_15125.
- (R)-3-Hydroxybutanoyl-CoA => Crotonoyl-CoA. (R)-3-Hydroxybutanoyl-CoA <=> Crotonoyl-CoA + H2O (R03027, EC 4.2.1.55). Catalysed by 3-hydroxybutyryl-CoA dehydratase: ABD05_33140.
- 2-Phosphoglycolate => Glycolate. 2-Phosphoglycolate + H2O <=> Glycolate + Orthophosphate (R01334, EC 3.1.3.18). Catalysed by phosphoglycolate phosphatase: ABD05_08250, ABD05_11180, ABD05_25325, ABD05_25950.
- Glycolate + Oxygen <=> Glyoxylate + Hydrogen peroxide (R00475, EC 1.1.3.15). Catalysed by glycolate dehydrogenase FAD-linked subunit: ABD05_09245; glycolate dehydrogenase FAD-binding subunit: glcE (ABD05_09240); glycolate dehydrogenase iron-sulfur subunit: glcF (ABD05_09235).
- Hydrogen peroxide => Oxygen. 2 Hydrogen peroxide <=> Oxygen + 2 H2O (R00009, EC 1.11.1.6). Catalysed by catalase: ABD05_06120, ABD05_17140.
- Glyoxylate + L-Glutamate => 2-Oxoglutarate + Glycine. Glycine + 2-Oxoglutarate <=> Glyoxylate + L-Glutamate (R00372, EC 2.6.1.-). Catalysed by 2-aminoadipate transaminase: ABD05_01785, ABD05_19130.
- Glyoxylate => Glycine. L-Alanine + Glyoxylate <=> Pyruvate + Glycine (R00369, EC 2.6.1.-). Catalysed by 2-aminoadipate transaminase: ABD05_01785, ABD05_19130.
- Glycine => L-Serine. 5,10-Methylenetetrahydrofolate + Glycine + H2O <=> Tetrahydrofolate + L-Serine (R00945, EC 2.1.2.1). Catalysed by glycine hydroxymethyltransferase: glyA (ABD05_09630), glyA (ABD05_23975).
- Hydroxypyruvate => D-Glycerate. D-Glycerate + NAD+ <=> Hydroxypyruvate + NADH + H+ (R01388, EC 1.1.1.29, 1.1.1.81). Catalysed by glycerate dehydrogenase: ABD05_14380; glyoxylate/hydroxypyruvate/2-ketogluconate reductase: ABD05_11135, ABD05_14780; glyoxylate/hydroxypyruvate reductase: ABD05_04830, ABD05_33295.
- Hydroxypyruvate => D-Glycerate. D-Glycerate + NADP+ <=> Hydroxypyruvate + NADPH + H+ (R01392, EC 1.1.1.79, 1.1.1.81). Catalysed by glyoxylate/hydroxypyruvate/2-ketogluconate reductase: ABD05_11135, ABD05_14780; glyoxylate/hydroxypyruvate reductase: ABD05_04830, ABD05_33295.
- Glycine => Ammonia. Glycine + Tetrahydrofolate + NAD+ <=> 5,10-Methylenetetrahydrofolate + Ammonia + CO2 + NADH + H+ (R01221, EC 1.4.1.27). Catalysed by glycine cleavage system P protein (glycine dehydrogenase): ABD05_06745; dihydrolipoyl dehydrogenase: ABD05_00590, ABD05_11955, ABD05_13345; glycine cleavage system T protein (aminomethyltransferase): ABD05_06755; glycine cleavage system H protein: ABD05_06750.
- Glyoxylate => 2-Hydroxy-3-oxopropanoate. 2 Glyoxylate <=> 2-Hydroxy-3-oxopropanoate + CO2 (R00013, EC 4.1.1.47). Catalysed by tartronate-semialdehyde synthase: ABD05_15545.
- Oxalate => Formate. Oxalate <=> Formate + CO2 (R00522, EC 4.1.1.2). Catalysed by oxalate decarboxylase: ABD05_27035.
- Formate <=> CO2. Formate + NAD+ <=> H+ + CO2 + NADH (R00519, EC 1.17.1.9). Catalysed by formate dehydrogenase: ABD05_32005; formate dehydrogenase major subunit: ABD05_10765, ABD05_16710, ABD05_16715; formate dehydrogenase iron-sulfur subunit: ABD05_10770, ABD05_16705; formate dehydrogenase subunit delta: ABD05_10760; formate dehydrogenase subunit gamma: ABD05_10775, ABD05_16700.
- Glycolaldehyde <=> Glycolate. Glycolaldehyde + NAD+ + H2O <=> Glycolate + NADH + H+ (R01333, EC 1.2.1.21). Catalysed by lactaldehyde dehydrogenase / glycolaldehyde dehydrogenase: ABD05_19795.
- Glycolate <=> Glyoxylate. Glycolate + NADP+ <=> Glyoxylate + NADPH + H+ (R00465, EC 1.1.1.79). Catalysed by glyoxylate/hydroxypyruvate/2-ketogluconate reductase: ABD05_11135, ABD05_14780; glyoxylate/hydroxypyruvate reductase: ABD05_04830, ABD05_33295.
- Glycolate => Glyoxylate. Glycolate + Acceptor <=> Glyoxylate + Reduced acceptor (R00476, EC 1.1.99.14). Catalysed by glycolate dehydrogenase FAD-linked subunit: ABD05_09245; glycolate dehydrogenase FAD-binding subunit: glcE; glycolate dehydrogenase iron-sulfur subunit: glcF.
- Glycolate <=> Glyoxylate. Glycolate + NAD+ <=> Glyoxylate + NADH + H+ (R00717, EC 1.1.1.29). Catalysed by glycerate dehydrogenase: ABD05_14380.
- L-Glutamate => L-Glutamine. ATP + L-Glutamate + Ammonia <=> ADP + Orthophosphate + L-Glutamine (R00253, EC 6.3.1.2). Catalysed by glutamine synthetase: glnA (ABD05_00660), ABD05_00740, ABD05_05000, ABD05_25190.
- Hydroxypyruvate <=> 2-Hydroxy-3-oxopropanoate (R01394, EC 5.3.1.22). Catalysed by hydroxypyruvate isomerase: ABD05_15550.
- D-Glycerate <=> 2-Hydroxy-3-oxopropanoate. D-Glycerate + NAD+ <=> 2-Hydroxy-3-oxopropanoate + NADH + H+ (R01745, EC 1.1.1.60). Catalysed by 2-hydroxy-3-oxopropionate reductase: ABD05_15555.
- D-Glycerate <=> 2-Hydroxy-3-oxopropanoate. D-Glycerate + NADP+ <=> 2-Hydroxy-3-oxopropanoate + NADPH + H+ (R01747, EC 1.1.1.60). Catalysed by 2-hydroxy-3-oxopropionate reductase: ABD05_15555.
- D-Glycerate => 2-Phospho-D-glycerate. D-Glycerate + ATP <=> 2-Phospho-D-glycerate + ADP (R08572, EC 2.7.1.165). Catalysed by glycerate 2-kinase: ABD05_15830.
- Acetate => Acetyl-CoA. ATP + Acetate + CoA <=> AMP + Diphosphate + Acetyl-CoA (R00235, EC 6.2.1.1). Catalysed by acetyl-CoA synthetase: ABD05_00965, ABD05_12335, ABD05_24480, ABD05_34705.
- 4-Hydroxy-2-oxoglutarate <=> Pyruvate + Glyoxylate (R00470, EC 4.1.3.42). Catalysed by 2-dehydro-3-deoxyphosphogluconate aldolase / (4S)-4-hydroxy-2-oxoglutarate aldolase: ABD05_08875.
- N-Formylderivatives => Formate. N-Formyl-L-glutamate + H2O <=> Formate + L-Glutamate (R00525, EC 3.5.1.68). Catalysed by N-formylglutamate deformylase: ABD05_00750.
- N-Formylderivatives => Formate. 10-Formyltetrahydrofolate + H2O <=> Formate + Tetrahydrofolate (R00944, EC 3.5.1.10). Catalysed by formyltetrahydrofolate deformylase: purU (ABD05_03940), ABD05_24050.
- N-Formylderivatives => Formate. L-Formylkynurenine + H2O <=> Formate + L-Kynurenine (R01959, EC 3.5.1.9). Catalysed by arylformamidase: ABD05_02945.
- meso-Tartaric acid <=> 2-Hydroxy-3-oxosuccinate. meso-Tartaric acid + NAD+ <=> 2-Hydroxy-3-oxosuccinate + NADH + H+ (R02545, EC 1.1.1.93). Catalysed by tartrate dehydrogenase/decarboxylase / D-malate dehydrogenase: ABD05_18190, ABD05_21355.
- (R,R)-Tartaric acid <=> 2-Hydroxy-3-oxosuccinate. (R,R)-Tartaric acid + NAD+ <=> 2-Hydroxy-3-oxosuccinate + NADH + H+ (R06180, EC 1.1.1.93). Catalysed by tartrate dehydrogenase/decarboxylase / D-malate dehydrogenase: ABD05_18190, ABD05_21355.

[Modules complete in this genome]
- Glyoxylate cycle (M00012)
- Glycine cleavage system (M00621)
